One subsystem of Path2Models BMID000000142508, a genome-scale metabolic model of Candida orthopsilosis (strain 90-125): 3 reactions and 7 genes.
The model assigns no subsystems; reactions are grouped by the KEGG pathway of their KEGG reaction, so a group may be only a fragment of its pathway. Arrows are two-way because the pipeline did not curate directions.

1. MNXR48822_i, EC 2.4.1.109
   Dolichyl phosphate D-mannose + Protein serine ⇌ MNXM7893 + Dolichyl phosphate  (intracellular)
   Genes: PMT4 or PMT2 or PMT5 or PMT1
   KEGG R07620

2. MNXR61090_i, EC 2.4.1.-
   GDP(2-) + MNXM9253 ⇌ MNXM7893 + GDP-alpha-D-mannose  (intracellular)
   Genes: CORT_0D03200 or MNT1 or MNT2
   KEGG R09300

3. MNXR61091_i, EC 2.4.1.-
   GDP-alpha-D-mannose + MNXM9253 ⇌ GDP(2-) + MNXM9337  (intracellular)
   Genes: CORT_0D03200 or MNT1 or MNT2
   KEGG R09301

Subsystem: Other types of O-glycan biosynthesis